One subsystem of AGORA2 Kallipyga gabonensis DSM 100575, a genome-scale metabolic model of Kallipyga gabonensis DSM 100575, version 2.01: 5 reactions.
Reactions are grouped by the subsystem they have in other AGORA2 strains.

1. Cobinamide adenyltransferase, EC 2.5.1.17
   ATP + Cobinamide + H+ <=> Adenosyl cobinamide + triphosphate(5-)  (cytoplasm)

2. Adenosyl cobinamide kinase, EC 2.7.1.156
   Adenosyl cobinamide + ATP => Adenosyl cobinamide phosphate + ADP + H+  (cytoplasm)

3. Adenosyl cobinamide phosphate guanyltransferase, EC 2.7.1.156
   Adenosyl cobinamide phosphate + GTP + H+ => Adenosine-GDP-cobinamide + Diphosphate  (cytoplasm)

4. Adenosylcobalamin 5-phosphate synthase, EC 3.1.3.73
   Adenosine-GDP-cobinamide + N1-(alpha-D-ribosyl)-5,6-dimethylbenzimidazole => Adenosylcobalamin + GMP + H+  (cytoplasm)

5. alpha-ribazole 5-phosphate phosphatase, EC 3.1.3.-
   N1-(5-Phospho-alpha-D-ribosyl)-5,6-dimethylbenzimidazole + H2O => phosphate + N1-(alpha-D-ribosyl)-5,6-dimethylbenzimidazole  (cytoplasm)

Subsystem: Vitamin B12 metabolism